Fatty acid oxidation in Escherichia coli 536A
Subsystem of AGORA2 Escherichia coli 536A, a genome-scale metabolic model of Escherichia coli 536A, version 2.01. It holds 10 reactions and 8 genes.

1. acetyl-CoA C-acyltransferase (butanoyl-CoA) (r), EC 2.3.1.16
   Acetyl-CoA + Butanoyl-CoA <=> 3-Oxohexanoyl-CoA + CoA  (cytosol)
   Genes: (Escherichia_coli_536A__.RAST.CDS.1741 or Escherichia_coli_536A__.RAST.CDS.4642 or Escherichia_coli_536A__.RAST.CDS.4046) or (Escherichia_coli_536A__.RAST.CDS.2745 or Escherichia_coli_536A__.RAST.CDS.1741 or Escherichia_coli_536A__.RAST.CDS.4046 or Escherichia_coli_536A__.RAST.CDS.4642)

2. acetyl-CoA C-acyltransferase (hexanoyl-CoA) (r), EC 2.3.1.16
   Acetyl-CoA + Hexanoyl-CoA (n-C6:0CoA) <=> 3-Oxooctanoyl-CoA + CoA  (cytosol)
   Genes: Escherichia_coli_536A__.RAST.CDS.4642 or Escherichia_coli_536A__.RAST.CDS.4046 or Escherichia_coli_536A__.RAST.CDS.1741

3. acetyl-CoA C-acyltransferase (octanoyl-CoA) (r), EC 2.3.1.16
   Acetyl-CoA + Octanoyl-CoA (n-C8:0CoA) <=> 3-Oxodecanoyl-CoA + CoA  (cytosol)
   Genes: Escherichia_coli_536A__.RAST.CDS.4046 or Escherichia_coli_536A__.RAST.CDS.4642 or Escherichia_coli_536A__.RAST.CDS.1741

4. acetyl-CoA C-acyltransferase (decanoyl-CoA) (r), EC 2.3.1.16
   Acetyl-CoA + Decanoyl-CoA (n-C10:0CoA) <=> 3-Oxododecanoyl-CoA + CoA  (cytosol)
   Genes: Escherichia_coli_536A__.RAST.CDS.4642 or Escherichia_coli_536A__.RAST.CDS.4046 or Escherichia_coli_536A__.RAST.CDS.1741

5. acetyl-CoA C-acyltransferase (dodecanoyl-CoA) (r), EC 2.3.1.16
   Acetyl-CoA + Dodecanoyl-CoA (n-C12:0CoA) <=> 3-Oxotetradecanoyl-CoA + CoA  (cytosol)
   Genes: Escherichia_coli_536A__.RAST.CDS.1741 or Escherichia_coli_536A__.RAST.CDS.4046 or Escherichia_coli_536A__.RAST.CDS.4642

6. acetyl-CoA C-acyltransferase (tetradecanoyl-CoA) (r), EC 2.3.1.16
   Acetyl-CoA + Tetradecanoyl-CoA (n-C14:0CoA) <=> 3-oxopalmitoyl-CoA(4-) + CoA  (cytosol)
   Genes: Escherichia_coli_536A__.RAST.CDS.1741 or Escherichia_coli_536A__.RAST.CDS.4046 or Escherichia_coli_536A__.RAST.CDS.4642

7. Acetyl Coenzyme A Acp Transacylase, EC 2.3.1.38
   acyl carrier protein + Acetyl-CoA <=> Acetyl-ACP + CoA  (cytosol)
   Genes: Escherichia_coli_536A__.RAST.CDS.4103 and Escherichia_coli_536A__.RAST.CDS.4099

8. Butyrobetainyl-CoA conversion to crotonobetainyl-CoA
   gamma-butyrobetainyl-CoA + NAD+ <=> crotonobetainyl-CoA + H+ + NADH  (cytosol)

9. crotonobetainyl-CoA: carnitine CoA transferase, EC 2.8.3.21
   L-Carnitine + crotonobetainyl-CoA <=> L-Carnitinyl-CoA + crotonobetaine  (cytosol)
   Genes: Escherichia_coli_536A__.RAST.CDS.648

10. Malonyl Coenzyme A-Acp Transacylase, EC 2.3.1.85
   acyl carrier protein + Malonyl-CoA <=> CoA + Malonyl-[acyl-carrier protein]  (cytosol)
   Genes: Escherichia_coli_536A__.RAST.CDS.4102